A KEGG organism pathway
Organism: Acuticoccus sp. I52.16.1 (Prokaryotes > Bacteria > Alphaproteobacteria > Acuticoccus)
Derived from the reference map by orthology, which does not show that the pathway is active here.

[Reaction sequence 1]
1. L-Aspartate => 4-Phospho-L-aspartate. ATP + L-Aspartate <=> ADP + 4-Phospho-L-aspartate (R00480, EC 2.7.2.4). Catalysed by aspartate kinase: MRB58_06485.
2. 4-Phospho-L-aspartate => L-Aspartate 4-semialdehyde. L-Aspartate 4-semialdehyde + Orthophosphate + NADP+ <=> 4-Phospho-L-aspartate + NADPH + H+ (R02291, EC 1.2.1.11). Catalysed by aspartate-semialdehyde dehydrogenase: MRB58_10050.
3. L-Aspartate 4-semialdehyde <=> L-Homoserine. L-Homoserine + NAD+ <=> L-Aspartate 4-semialdehyde + NADH + H+ (R01773, EC 1.1.1.3). Catalysed by homoserine dehydrogenase: MRB58_14410. Alternatively: L-Homoserine + NADP+ <=> L-Aspartate 4-semialdehyde + NADPH + H+ (R01775, EC 1.1.1.3). Catalysed by homoserine dehydrogenase: MRB58_14410.
4. L-Homoserine => O-Phospho-L-homoserine. ATP + L-Homoserine <=> ADP + O-Phospho-L-homoserine (R01771, EC 2.7.1.39). Catalysed by homoserine kinase type II: MRB58_19855.
5. O-Phospho-L-homoserine => L-Threonine. O-Phospho-L-homoserine + H2O <=> L-Threonine + Orthophosphate (R01466, EC 4.2.3.1). Catalysed by threonine synthase: thrC (MRB58_16105).

[Reaction sequence 2]
1. 3-Phospho-D-glycerate <=> 3-Phosphonooxypyruvate. 3-Phospho-D-glycerate + NAD+ <=> 3-Phosphonooxypyruvate + NADH + H+ (R01513, EC 1.1.1.95). Catalysed by D-3-phosphoglycerate dehydrogenase / 2-oxoglutarate reductase: MRB58_06215, serA (MRB58_13770), MRB58_24565.
2. 3-Phosphonooxypyruvate <=> O-Phospho-L-serine. O-Phospho-L-serine + 2-Oxoglutarate <=> 3-Phosphonooxypyruvate + L-Glutamate (R04173, EC 2.6.1.52). Catalysed by phosphoserine aminotransferase: MRB58_13775.
3. O-Phospho-L-serine => L-Serine. O-Phospho-L-serine + H2O <=> L-Serine + Orthophosphate (R00582, EC 3.1.3.3). Catalysed by phosphoserine phosphatase: serB (MRB58_16165).

[Reaction sequence 3]
1. Choline => Betaine aldehyde. Choline + Acceptor <=> Betaine aldehyde + Reduced acceptor (R01025, EC 1.1.99.1). Catalysed by choline dehydrogenase: betA (MRB58_07370).
2. Betaine aldehyde => Betaine. Betaine aldehyde + NAD+ + H2O <=> Betaine + NADH + 2 H+ (R02565, EC 1.2.1.8). Catalysed by betaine-aldehyde dehydrogenase: betB (MRB58_07375). Alternatively: Betaine aldehyde + NADP+ + H2O <=> Betaine + NADPH + 2 H+ (R02566, EC 1.2.1.8). Catalysed by betaine-aldehyde dehydrogenase: betB.

[Reaction sequence 4]
1. Glycine + Lipoylprotein <=> [Protein]-S8-aminomethyldihydrolipoyllysine + CO2 (R03425, EC 1.4.4.2). Catalysed by glycine cleavage system P protein (glycine dehydrogenase) subunit 1: gcvPA (MRB58_00720); glycine cleavage system P protein (glycine dehydrogenase) subunit 2: gcvPB (MRB58_00715).
2. [Protein]-S8-aminomethyldihydrolipoyllysine + Tetrahydrofolate <=> Dihydrolipoylprotein + 5,10-Methylenetetrahydrofolate + Ammonia (R04125, EC 2.1.2.10). Catalysed by glycine cleavage system T protein (aminomethyltransferase): gcvT (MRB58_00740).
3. Dihydrolipoylprotein => Lipoylprotein. Dihydrolipoylprotein + NAD+ <=> Lipoylprotein + NADH + H+ (R03815, EC 1.8.1.4). Catalysed by dihydrolipoyl dehydrogenase: lpdA (MRB58_03530), MRB58_07670, lpdA (MRB58_15805), lpdA (MRB58_16310).
4. From the substrate of step 2: Glycine + Tetrahydrofolate => Ammonia + 5,10-Methylenetetrahydrofolate. Glycine + Tetrahydrofolate + NAD+ <=> 5,10-Methylenetetrahydrofolate + Ammonia + CO2 + NADH + H+ (R01221, EC 1.4.1.27). Catalysed by glycine cleavage system P protein (glycine dehydrogenase) subunit 1: gcvPA; glycine cleavage system P protein (glycine dehydrogenase) subunit 2: gcvPB; dihydrolipoyl dehydrogenase: lpdA, MRB58_07670; glycine cleavage system T protein (aminomethyltransferase): gcvT; glycine cleavage system H protein: gcvH (MRB58_00735).

[Reaction sequence 5 (genes listed for only part of it)]
1. Ectoine => N(alpha)-Acetyl-L-2,4-diaminobutyrate. Ectoine + H2O <=> N(alpha)-Acetyl-L-2,4-diaminobutyrate (R09800, EC 3.5.4.44). Catalysed by ectoine hydrolase: doeA (MRB58_12640).
2. N(alpha)-Acetyl-L-2,4-diaminobutyrate => L-2,4-Diaminobutanoate. N(alpha)-Acetyl-L-2,4-diaminobutyrate + H2O <=> L-2,4-Diaminobutanoate + Acetate (R09801, EC 3.5.1.125). Catalysed by N2-acetyl-L-2,4-diaminobutanoate deacetylase: doeB (MRB58_12635).
3. L-2,4-Diaminobutanoate => L-Aspartate 4-semialdehyde. L-Glutamate + L-Aspartate 4-semialdehyde <=> 2-Oxoglutarate + L-2,4-Diaminobutanoate (R06977, EC 2.6.1.76). Catalysed by L-2,4-diaminobutyrate transaminase: MRB58_08325, MRB58_12695.
4. L-Aspartate 4-semialdehyde => L-Aspartate. Reaction R09805. No gene is listed for this step.

[Reaction sequence 6 (genes listed for only part of it)]
1. Betaine => N,N-Dimethylglycine. Betaine + NADH + H+ + Oxygen <=> N,N-Dimethylglycine + NAD+ + Formaldehyde + H2O (R13016, EC 1.14.13.251). Catalysed by glycine betaine monooxygenase A: MRB58_03315; glycine betaine monooxygenase B: MRB58_01890.
2. N,N-Dimethylglycine => Sarcosine. Reaction R01564 or R01565 or R13028. No gene is listed for this step.
3. Sarcosine => Glycine. Sarcosine + H2O + Oxygen <=> Glycine + Formaldehyde + Hydrogen peroxide (R00610, EC 1.5.3.1). Catalysed by sarcosine oxidase, subunit alpha: MRB58_01920; sarcosine oxidase, subunit beta: MRB58_01910; sarcosine oxidase, subunit delta: MRB58_01915; sarcosine oxidase, subunit gamma: MRB58_01925. Alternatively: Sarcosine + Tetrahydrofolate + Oxygen <=> Glycine + 5,10-Methylenetetrahydrofolate + Hydrogen peroxide (R12967, EC 1.5.3.24). Catalysed by sarcosine oxidase, subunit alpha: MRB58_01920; sarcosine oxidase, subunit beta: MRB58_01910; sarcosine oxidase, subunit delta: MRB58_01915; sarcosine oxidase, subunit gamma: MRB58_01925.
4. Glycine <=> L-Serine. 5,10-Methylenetetrahydrofolate + Glycine + H2O <=> Tetrahydrofolate + L-Serine (R00945, EC 2.1.2.1). Catalysed by glycine hydroxymethyltransferase: MRB58_18420.
5. L-Serine => Pyruvate. L-Serine <=> Pyruvate + Ammonia (R00220, EC 4.3.1.19). Catalysed by threonine dehydratase: MRB58_00475, MRB58_10090, eutB (MRB58_12650), ilvA (MRB58_17125), MRB58_18385.

[Further reactions]
* 5-Hydroxyectoine <=> (2S,3S)-2-Acetamido-3-hydroxy-4-aminobutyrate. 5-Hydroxyectoine + H2O <=> (2S,3S)-2-Acetamido-3-hydroxy-4-aminobutyrate (R13638, EC 3.5.4.44). Catalysed by ectoine hydrolase: doeA.
* (2S,3S)-2-Acetamido-3-hydroxy-4-aminobutyrate => 4-Amino-L-allothreonine. (2S,3S)-2-Acetamido-3-hydroxy-4-aminobutyrate + H2O <=> 4-Amino-L-allothreonine + Acetate (R13639, EC 3.5.1.125). Catalysed by N2-acetyl-L-2,4-diaminobutanoate deacetylase: doeB.
* L-Threonine <=> Glycine. L-Threonine <=> Glycine + Acetaldehyde (R00751, EC 4.1.2.48). Catalysed by threonine aldolase: MRB58_21690, MRB58_23800.
* Sarcosine => Betaine. 2 S-Adenosyl-L-methionine + Sarcosine <=> 2 S-Adenosyl-L-homocysteine + Betaine (R10061, EC 2.1.1.157). Catalysed by glycine/sarcosine/dimethylglycine N-methyltransferase: MRB58_00815.
* Glycine <=> Glyoxylate. Glycine + 2-Oxoglutarate <=> Glyoxylate + L-Glutamate (R00372, EC 2.6.1.44). Catalysed by alanine-glyoxylate transaminase / serine-glyoxylate transaminase / serine-pyruvate transaminase: MRB58_18345.
* Creatine => Sarcosine. Creatine + H2O <=> Sarcosine + Urea (R01566, EC 3.5.3.3). Catalysed by creatinase: MRB58_05270.
* Glycine => 5-Aminolevulinate. Succinyl-CoA + Glycine <=> 5-Aminolevulinate + CoA + CO2 (R00830, EC 2.3.1.37). Catalysed by 5-aminolevulinate synthase: hemA (MRB58_05020).
* Glycine <=> L-Allothreonine. L-Allothreonine <=> Glycine + Acetaldehyde (R06171, EC 4.1.2.48). Catalysed by threonine aldolase: MRB58_21690, MRB58_23800.
* Glycine => N,N-Dimethylglycine. 2 S-Adenosyl-L-methionine + Glycine <=> 2 S-Adenosyl-L-homocysteine + N,N-Dimethylglycine (R10060, EC 2.1.1.156). Catalysed by glycine/sarcosine/dimethylglycine N-methyltransferase: MRB58_00815.
* L-Threonine => 2-Oxobutanoate. L-Threonine <=> 2-Oxobutanoate + Ammonia (R00996, EC 4.3.1.19). Catalysed by threonine dehydratase: MRB58_00475, MRB58_10090, eutB, ilvA, MRB58_18385.
* L-Serine <=> Hydroxypyruvate. L-Serine + Pyruvate <=> Hydroxypyruvate + L-Alanine (R00585, EC 2.6.1.51). Catalysed by alanine-glyoxylate transaminase / serine-glyoxylate transaminase / serine-pyruvate transaminase: MRB58_18345.
* L-Serine <=> Glycine. L-Serine + Glyoxylate <=> Hydroxypyruvate + Glycine (R00588, EC 2.6.1.45). Catalysed by alanine-glyoxylate transaminase / serine-glyoxylate transaminase / serine-pyruvate transaminase: MRB58_18345.
* L-Serine <=> D-Serine (R00589, EC 5.1.1.10). Catalysed by amino-acid racemase: MRB58_04610, MRB58_22690.
* L-Serine => L-Tryptophan. L-Serine + Indoleglycerol phosphate <=> L-Tryptophan + D-Glyceraldehyde 3-phosphate + H2O (R02722, EC 4.2.1.20). Catalysed by tryptophan synthase alpha chain: trpA (MRB58_16280); tryptophan synthase beta chain: trpB (MRB58_16270).
* D-Glycerate <=> Hydroxypyruvate. D-Glycerate + NAD+ <=> Hydroxypyruvate + NADH + H+ (R01388, EC 1.1.1.29, 1.1.1.81). Catalysed by glycerate dehydrogenase: MRB58_12010, MRB58_16835, MRB58_22005; glyoxylate/hydroxypyruvate reductase: MRB58_02875, MRB58_14040.
* D-Glycerate <=> Hydroxypyruvate. D-Glycerate + NADP+ <=> Hydroxypyruvate + NADPH + H+ (R01392, EC 1.1.1.79, 1.1.1.81). Catalysed by glyoxylate/hydroxypyruvate reductase: MRB58_02875, MRB58_14040.
* D-Glycerate => 2-Phospho-D-glycerate. D-Glycerate + ATP <=> 2-Phospho-D-glycerate + ADP (R08572, EC 2.7.1.165). Catalysed by glycerate 2-kinase: MRB58_17365.
* 2-Phospho-D-glycerate <=> 3-Phospho-D-glycerate (R01518, EC 5.4.2.12). Catalysed by 2,3-bisphosphoglycerate-independent phosphoglycerate mutase: gpmI (MRB58_00670).

Name of this pathway: Glycine, serine and threonine metabolism - Acuticoccus sp. I52.16.1
KEGG pathway acut00260
Class: Metabolism > Amino acid metabolism

[Modules complete in this genome]
* Serine biosynthesis, glycerate-3P => serine (M00020)
* Threonine biosynthesis, aspartate => homoserine => threonine (M00018)
* Betaine biosynthesis, choline => betaine (M00555)
* Glycine cleavage system (M00621)
* Ectoine degradation, ectoine => aspartate (M00919)
